ADP-L-glycero-beta-D-manno-heptose biosynthesis in Xenorhabdus beddingii

Class: Nucleotide-sugar biosynthesis. Proteins placed by automatic annotation (unreviewed entries).

Sub-pathway: ADP-L-glycero-beta-D-manno-heptose from D-glycero-beta-D-manno-heptose 7-phosphate
Step 3 of 4: D-glycero-beta-D-manno-heptose 1-phosphate adenylyltransferase (EC 2.7.7.70); D-glycero-beta-D-manno-heptose-7-phosphate kinase (EC 2.7.1.167). Genes: hldE (Xbed_02012, A0A1Y2SMR8)
  D-glycero-beta-D-manno-heptose 1-phosphate + ATP + H(+) = ADP-D-glycero-beta-D-manno-heptose + diphosphate [RHEA:27465]
  D-glycero-beta-D-manno-heptose 7-phosphate + ATP = D-glycero-beta-D-manno-heptose 1,7-bisphosphate + ADP + H(+) [RHEA:27473]
Step 4 of 4: ADP-glyceromanno-heptose 6-epimerase (EC 5.1.3.20). Genes: hldD (Xbed_02587, A0A1Y2SJU9)
  ADP-D-glycero-beta-D-manno-heptose = ADP-L-glycero-beta-D-manno-heptose [RHEA:17577]
